# RNA biosynthesis > RNA polymerase II-dependent transcription > transcription co-activation > SAGA complex > SPT recruitment module > component HAF/TAF1

Organism: Beta vulgaris subsp. vulgaris
Source: MapMan bin assignment (MapMan store resource 534)

Genes assigned to this bin (1):
- bv3_058510_ugws

Identifier: 15.3.4.3.3.4
Parent bin: RNA biosynthesis > RNA polymerase II-dependent transcription > transcription co-activation > SAGA complex > SPT recruitment module
